Pathway: Toluene degradation - Pseudocitrobacter corydidari
KEGG pathway psgc00623
Organism: Pseudocitrobacter corydidari (Prokaryotes > Bacteria > Enterobacteria > Pseudocitrobacter)
Genes are placed on KEGG's reference pathway by orthology. The organism may not use every step.
Class: Metabolism > Xenobiotics biodegradation and metabolism

Reactions
- Benzaldehyde => Benzoate. Benzaldehyde + NAD+ + H2O <=> Benzoate + NADH + H+ (R01419, EC 1.2.1.28). Catalysed by benzaldehyde dehydrogenase (NAD): vdh (G163CM_11220).
- 3-Hydroxybenzaldehyde => 3-Hydroxybenzoate. 3-Hydroxybenzaldehyde + NAD+ + H2O <=> 3-Hydroxybenzoate + NADH + H+ (R07667, EC 1.2.1.28). Catalysed by benzaldehyde dehydrogenase (NAD): vdh.
- 4-Hydroxybenzaldehyde => 4-Hydroxybenzoate. 4-Hydroxybenzaldehyde + NAD+ + H2O <=> 4-Hydroxybenzoate + NADH + H+ (R01293, EC 1.2.1.28). Catalysed by benzaldehyde dehydrogenase (NAD): vdh.
- 4-Methylcatechol => 3-Methyl-cis,cis-hexadienedioate. 4-Methylcatechol + Oxygen <=> 3-Methyl-cis,cis-hexadienedioate (R05299, EC 1.13.11.1). Catalysed by catechol 1,2-dioxygenase: catA_1 (G163CM_02960), catA_2 (G163CM_11610).
- 3-Methyl-cis,cis-hexadienedioate => 4-Methylmuconolactone. 4-Methylmuconolactone <=> 3-Methyl-cis,cis-hexadienedioate (R05300, EC 5.5.1.1). Catalysed by muconate cycloisomerase: catB (G163CM_11590).
- 3-Methyl-cis,cis-hexadienedioate <=> 3-Methylmuconolactone (R09229, EC 5.5.1.1). Catalysed by muconate cycloisomerase: catB.
- 3-Chloro-2-methyldienelactone => 3-Chloro-2-methylmaleylacetate. 3-Chloro-2-methyldienelactone + H2O <=> 3-Chloro-2-methylmaleylacetate (R09220, EC 3.1.1.45). Catalysed by carboxymethylenebutenolidase: clcD (G163CM_33770), G163CM_43120.
- 2-Chloro-5-methyl-cis-dienelactone => 2-Chloro-5-methylmaleylacetate. 2-Chloro-5-methyl-cis-dienelactone + H2O <=> 2-Chloro-5-methylmaleylacetate (R09222, EC 3.1.1.45). Catalysed by carboxymethylenebutenolidase: clcD, G163CM_43120.
